L-valine degradation in Daphoenositta chrysoptera

Class: Amino-acid degradation. Proteins placed by automatic annotation (unreviewed entries).

Member: 3-hydroxyisobutyryl-CoA hydrolase (EC 3.1.2.4). Genes: Hibch (DAPCHR_R02178, A0A7K6G5B3)
  3-hydroxy-2-methylpropanoyl-CoA + H2O = 3-hydroxy-2-methylpropanoate + CoA + H(+) [RHEA:20888]
